Regulation of cholesterol biosynthesis by SREBP (SREBF)

Organism: Bos taurus
Source: Reactome R-BTA-1655829; GO: regulation of cholesterol biosynthetic process (GO:0045540)

Inferred computationally, by protein orthology, from the curated human pathway; names of forms and residue numbers follow that pathway's proteins.

References, PMID: 18974038, 19933148, 15457548

Part of: Metabolism of steroids

Steps in order:

Step 1: S1P hydrolyzes SREBP1A,1C,2
Inputs: SREBP1A,1C,2:SCAP
Outputs: 4 SREBF1A,1C,2 cleaved by S1P + SCAP tetramer
Takes place in: Golgi membrane
Catalyst: MBTPS1, serine-type endopeptidase activity (EC 3.4.21.-)
Where:
  SREBP1A,1C,2:SCAP = complex of 4 SREBF1A,1C,2, SCAP tetramer
  SREBF1A,1C,2 = any of SREBF1-1, SREBF2(1-1141)
  SCAP tetramer = complex of 4 SCAP
  SREBF1A,1C,2 cleaved by S1P = any of SREBF1(1-530), SREBF2(1-522)
References, PMID: 10644685, 17449569, 8156598, 9488713, 10428864, 8674110
Leads to: step 2

Step 2: S2P hydrolyzes SREBP1A,1C,2
Inputs: SREBF1A,1C,2 cleaved by S1P [Golgi membrane]
Outputs: SREBF1A,1C,2 cleaved by S2P [cytosol]
Catalyst: MBTPS2 [Golgi membrane], metalloendopeptidase activity (EC 3.4.24.-)
Where:
  SREBF1A,1C,2 cleaved by S2P = any of SREBF1(1-490), SREBF2(1-484)
References, PMID: 8156598, 9659902, 10805775, 8674110
Leads to: step 3

Step 3: SREBP1A,1C,2 binds SREBP1A,1C,2 forming dimers
Inputs: 2 SREBF1A,1C,2 cleaved by S2P
Outputs: SREBP1A,1C,2 dimer
Takes place in: cytosol
Where:
  SREBP1A,1C,2 dimer = complex of 2 SREBF1A,1C,2 cleaved by S2P
References, PMID: 11283257
Leads to: step 4

Step 4: SREBP1A,1C,2 binds Importin beta-1
Inputs: SREBP1A,1C,2 dimer + KPNB1
Outputs: SREBP1A,1C,2:Importin beta-1
Takes place in: cytosol
Catalyst: KPNB1, nuclear import signal receptor activity
Where:
  SREBP1A,1C,2:Importin beta-1 = complex of SREBP1A,1C,2 dimer, KPNB1
References, PMID: 10397761, 31875875
Leads to: step 5

Step 5: SREBP1A,1C,2 translocates to the nucleus
Inputs: SREBP1A,1C,2:Importin beta-1 [cytosol]
Outputs: SREBP1A,1C,2:Importin beta-1 [nucleoplasm]
References, PMID: 8156598, 10397761, 31875875, 11283257, 15550381, 9634703, 8674110, 14645851
Leads to: step 6

Step 6: SREBP1A,1C,2:Importin beta-1 dissociates
Inputs: SREBP1A,1C,2:Importin beta-1 + RAN:GTP
Outputs: SREBP1A,1C,2 dimer + Importin-beta:Ran GTP complex
Takes place in: nucleoplasm
Catalyst: RAN:GTP, importin-alpha family protein binding
Where:
  RAN:GTP = complex of RAN, GTP
  Importin-beta:Ran GTP complex = complex of RAN:GTP, KPNB1
References, PMID: 10397761

Participating genes (7): KPNB1, MBTPS1, MBTPS2, RAN, SCAP, SREBF1, SREBF2